EIF5A hypusination in Lachnellula cervina

Class: Protein modification. Proteins placed by automatic annotation (unreviewed entries).

Member: deoxyhypusine monooxygenase (EC 1.14.99.29). Genes: lia1 (LCER1_G008121, A0A7D8UJ87)
  [eIF5A protein]-deoxyhypusine + AH2 + O2 = [eIF5A protein]-hypusine + A + H2O [RHEA:14101]
